Chlorocyclohexane and chlorobenzene degradation - Comamonas aquatica
KEGG pathway caqt00361
Organism: Comamonas aquatica (Prokaryotes > Bacteria > Betaproteobacteria > Comamonas)
The steps and any description are KEGG's general ones. This genome's genes are matched to them by orthology.
Class: Metabolism > Xenobiotics biodegradation and metabolism

[Reactions]
- 2,5-Dichloro-carboxymethylenebut-2-en-4-olide => 2,5-Dichloro-4-oxohex-2-enedioate. 2,5-Dichloro-carboxymethylenebut-2-en-4-olide + H2O <=> 2,5-Dichloro-4-oxohex-2-enedioate (R06835, EC 3.1.1.45). Catalysed by carboxymethylenebutenolidase: KAQ61_17560.
- cis-2-Chloro-4-carboxymethylenebut-2-en-1,4-olide => 2-Chloromaleylacetate. cis-2-Chloro-4-carboxymethylenebut-2-en-1,4-olide + H2O <=> 2-Chloromaleylacetate (R05511, EC 3.1.1.45). Catalysed by carboxymethylenebutenolidase: KAQ61_17560.
- trans-4-Carboxymethylenebut-2-en-4-olide => 2-Maleylacetate. trans-4-Carboxymethylenebut-2-en-4-olide + H2O <=> 2-Maleylacetate (R06838, EC 3.1.1.45). Catalysed by carboxymethylenebutenolidase: KAQ61_17560.
- cis-4-Carboxymethylenebut-2-en-4-olide => 2-Maleylacetate. cis-4-Carboxymethylenebut-2-en-4-olide + H2O <=> 2-Maleylacetate (R03893, EC 3.1.1.45). Catalysed by carboxymethylenebutenolidase: KAQ61_17560.
- Protoanemonin => cis-Acetylacrylate. Protoanemonin + H2O <=> cis-Acetylacrylate (R05510, EC 3.1.1.45). Catalysed by carboxymethylenebutenolidase: KAQ61_17560.
- 2,3,5-Trichlorodienelactone => 2,3,5-Trichloromaleylacetate. 2,3,5-Trichlorodienelactone + H2O <=> 2,3,5-Trichloromaleylacetate (R09136, EC 3.1.1.45). Catalysed by carboxymethylenebutenolidase: KAQ61_17560.
